Thiamine diphosphate biosynthesis in Streptomyces zinciresistens K42

Class: Cofactor biosynthesis. Proteins placed by automatic annotation (unreviewed entries).

Sub-pathway: 4-amino-2-methyl-5-diphosphomethylpyrimidine from 5-amino-1-(5-phospho-D-ribosyl)imidazole
Step 2 of 3: hydroxymethylpyrimidine kinase (EC 2.7.1.49); phosphooxymethylpyrimidine kinase (EC 2.7.4.7). Genes: SZN_25095 (G2GHN2)
  4-amino-5-hydroxymethyl-2-methylpyrimidine + ATP = 4-amino-2-methyl-5-(phosphooxymethyl)pyrimidine + ADP + H(+) [RHEA:23096]
  4-amino-2-methyl-5-(phosphooxymethyl)pyrimidine + ATP = 4-amino-2-methyl-5-(diphosphooxymethyl)pyrimidine + ADP [RHEA:19893]

Sub-pathway: thiamine phosphate from 4-amino-2-methyl-5-diphosphomethylpyrimidine and 4-methyl-5-(2-phosphoethyl)-thiazole
Step 1 of 1: thiamine phosphate synthase (EC 2.5.1.3). Genes: thiE (SZN_08044, G2G7Z5)
  2-[(2R,5Z)-2-carboxy-4-methylthiazol-5(2H)-ylidene]ethyl phosphate + 4-amino-2-methyl-5-(diphosphooxymethyl)pyrimidine + 2 H(+) = thiamine phosphate + CO2 + diphosphate [RHEA:47844]
  4-methyl-5-(2-phosphooxyethyl)-thiazole + 4-amino-2-methyl-5-(diphosphooxymethyl)pyrimidine + H(+) = thiamine phosphate + diphosphate [RHEA:22328]
  2-(2-carboxy-4-methylthiazol-5-yl)ethyl phosphate + 4-amino-2-methyl-5-(diphosphooxymethyl)pyrimidine + 2 H(+) = thiamine phosphate + CO2 + diphosphate [RHEA:47848]

Sub-pathway: thiamine diphosphate from thiamine phosphate
Step 1 of 1: thiamine-phosphate kinase (EC 2.7.4.16). Genes: thiL (SZN_25100, G2GHN3)
  thiamine phosphate + ATP = thiamine diphosphate + ADP [RHEA:15913]

Not placed at a step:
Member: glycine oxidase (EC 1.4.3.19). Genes: SZN_08024 (G2G7Z1)
  glycine + O2 + H2O = glyoxylate + H2O2 + NH4(+) [RHEA:11532]
Member: phosphomethylpyrimidine synthase (EC 4.1.99.17). Genes: thiC (SZN_06254, G2G6Z1)
  5-amino-1-(5-phospho-beta-D-ribosyl)imidazole + S-adenosyl-L-methionine = 4-amino-2-methyl-5-(phosphooxymethyl)pyrimidine + CO + 5'-deoxyadenosine + formate + L-methionine + 3 H(+) [RHEA:24840]
Member: thiazole synthase (EC 2.8.1.10). Genes: thiG (SZN_08014, G2G7Y9)
  [ThiS sulfur-carrier protein]-C-terminal-Gly-aminoethanethioate + 2-iminoacetate + 1-deoxy-D-xylulose 5-phosphate = [ThiS sulfur-carrier protein]-C-terminal Gly-Gly + 2-[(2R,5Z)-2-carboxy-4-methylthiazol-5(2H)-ylidene]ethyl phosphate + 2 H2O + H(+) [RHEA:26297]
